Protein lipoylation via endogenous pathway in Balneicella halophila

Class: Protein modification. Proteins placed by automatic annotation (unreviewed entries).

Sub-pathway: protein N(6)-(lipoyl)lysine from octanoyl-[acyl-carrier-protein]
Step 1 of 2: lipoyl(octanoyl) transferase (EC 2.3.1.181). Genes: lipB (C7377_1054, A0A7L4UNS2)
  octanoyl-[ACP] + L-lysyl-[protein] = N(6)-octanoyl-L-lysyl-[protein] + holo-[ACP] + H(+) [RHEA:17665]
Step 2 of 2: lipoyl synthase (EC 2.8.1.8). Genes: lipA (C7377_1055, A0A7L4UR18)
  [[Fe-S] cluster scaffold protein carrying a second [4Fe-4S](2+) cluster] + N(6)-octanoyl-L-lysyl-[protein] + 2 oxidized [2Fe-2S]-[ferredoxin] + 2 S-adenosyl-L-methionine + 4 H(+) = [[Fe-S] cluster scaffold protein] + N(6)-[(R)-dihydrolipoyl]-L-lysyl-[protein] + 4 Fe(3+) + 2 hydrogen sulfide + 2 5'-deoxyadenosine + 2 L-methionine + 2 reduced [2Fe-2S]-[ferredoxin] [RHEA:16585]
